Organism: Rattus norvegicus (translated from human by orthology)
Evidence: text mining, prediction, high-throughput screens or automatic expansion of pathway diagrams; not curated as such by hand

Text-mined or predicted regulation:
Transcription factors without a cited paper, each regulates transcription of [this gene product]: A0A8I5ZMQ8, A6IHU9, Egr1, Ets1, Fos, Runx1, Spi1 [PAZAR, DoRothEA confidence D]; Kmt2a [ReMap, DoRothEA confidence D]

Target: Csnk1g3
Identifier: A0A8I6APG1